Pathway: Pyruvate metabolism - Aurantimicrobium photophilum
KEGG pathway aum00620
Organism: Aurantimicrobium photophilum (Prokaryotes > Bacteria > Actinomycetota > Aurantimicrobium)
The steps and any description are KEGG's general ones. This genome's genes are matched to them by orthology.
Class: Metabolism > Carbohydrate metabolism

[Pyruvate oxidation, pyruvate => acetyl-CoA (module M00307, complete in this genome)]
1) Pyruvate + Thiamin diphosphate => 2-(alpha-Hydroxyethyl)thiamine diphosphate. Pyruvate + Thiamin diphosphate <=> 2-(alpha-Hydroxyethyl)thiamine diphosphate + CO2 (R00014, EC 1.2.4.1). Catalysed by pyruvate dehydrogenase E1 component: AURMO_00725.
2) 2-(alpha-Hydroxyethyl)thiamine diphosphate + Enzyme N6-(lipoyl)lysine <=> [Dihydrolipoyllysine-residue acetyltransferase] S-acetyldihydrolipoyllysine + Thiamin diphosphate (R03270, EC 1.2.4.1). Catalysed by pyruvate dehydrogenase E1 component: AURMO_00725.
3) [Dihydrolipoyllysine-residue acetyltransferase] S-acetyldihydrolipoyllysine <=> Acetyl-CoA + Enzyme N6-(dihydrolipoyl)lysine. Acetyl-CoA + Enzyme N6-(dihydrolipoyl)lysine <=> CoA + [Dihydrolipoyllysine-residue acetyltransferase] S-acetyldihydrolipoyllysine (R02569, EC 2.3.1.12). Catalysed by pyruvate dehydrogenase E2 component (dihydrolipoyllysine-residue acetyltransferase): AURMO_00746.
- Alternative to steps 1-3: Pyruvate => Acetyl-CoA. Pyruvate + CoA + NAD+ <=> Acetyl-CoA + CO2 + NADH + H+ (R00209, EC 1.2.1.104). Catalysed by pyruvate dehydrogenase E1 component: AURMO_00725; dihydrolipoyl dehydrogenase: AURMO_00747; pyruvate dehydrogenase E2 component (dihydrolipoyllysine-residue acetyltransferase): AURMO_00746.
4) Enzyme N6-(dihydrolipoyl)lysine <=> Enzyme N6-(lipoyl)lysine. Enzyme N6-(dihydrolipoyl)lysine + NAD+ <=> Enzyme N6-(lipoyl)lysine + NADH + H+ (R07618, EC 1.8.1.4). Catalysed by dihydrolipoyl dehydrogenase: AURMO_00747.

[Further reactions]
- Pyruvate <=> Phosphoenolpyruvate. ATP + Pyruvate + H2O <=> AMP + Phosphoenolpyruvate + Orthophosphate (R00199, EC 2.7.9.2). Catalysed by pyruvate, water dikinase: AURMO_01304, AURMO_01305.
- Phosphoenolpyruvate => Pyruvate. ATP + Pyruvate <=> ADP + Phosphoenolpyruvate (R00200, EC 2.7.1.40). Catalysed by pyruvate kinase: AURMO_00833.
- Acetate <=> Acetyl adenylate. ATP + Acetate <=> Diphosphate + Acetyl adenylate (R00316, EC 6.2.1.1). Catalysed by acetyl-CoA synthetase: AURMO_00315.
- Acetyl adenylate <=> Acetyl-CoA. Acetyl adenylate + CoA <=> AMP + Acetyl-CoA (R00236, EC 6.2.1.1). Catalysed by acetyl-CoA synthetase: AURMO_00315.
- Acetyl-CoA => Acetoacetyl-CoA. 2 Acetyl-CoA <=> CoA + Acetoacetyl-CoA (R00238, EC 2.3.1.9). Catalysed by acetyl-CoA C-acetyltransferase: AURMO_00036.
- Pyruvate => Oxaloacetate. ATP + Pyruvate + HCO3- <=> ADP + Orthophosphate + Oxaloacetate (R00344, EC 6.4.1.1). Catalysed by pyruvate carboxylase: AURMO_00955.
- Acetyl-CoA => Malonyl-CoA. ATP + Acetyl-CoA + HCO3- <=> ADP + Orthophosphate + Malonyl-CoA (R00742, EC 6.4.1.2). Catalysed by acetyl-CoA/propionyl-CoA/long-chain acyl-CoA carboxylase, biotin carboxylase, biotin carboxyl carrier protein: AURMO_00362.
- Acetyl-CoA => alpha-Isopropylmalate. alpha-Isopropylmalate + CoA <=> Acetyl-CoA + 3-Methyl-2-oxobutanoic acid + H2O (R01213, EC 2.3.3.13). Catalysed by 2-isopropylmalate synthase: AURMO_00896.
- Phosphoenolpyruvate => Pyruvate. Nucleoside triphosphate + Pyruvate <=> NDP + Phosphoenolpyruvate (R02320, EC 2.7.1.40). Catalysed by pyruvate kinase: AURMO_00833.
- Oxaloacetate <=> Phosphoenolpyruvate. GTP + Oxaloacetate <=> GDP + Phosphoenolpyruvate + CO2 (R00431, EC 4.1.1.32). Catalysed by phosphoenolpyruvate carboxykinase (GTP): AURMO_01338.
- Oxaloacetate <=> Phosphoenolpyruvate. ITP + Oxaloacetate <=> IDP + Phosphoenolpyruvate + CO2 (R00726, EC 4.1.1.32). Catalysed by phosphoenolpyruvate carboxykinase (GTP): AURMO_01338.
- (S)-Malate <=> Fumarate. (S)-Malate <=> Fumarate + H2O (R01082, EC 4.2.1.2). Catalysed by fumarate hydratase, class I: AURMO_01558; fumarate hydratase, class II: AURMO_01262.
- (S)-Malate <=> Oxaloacetate. (S)-Malate + FAD <=> Oxaloacetate + FADH2 (R01257, EC 1.1.5.4). Catalysed by malate dehydrogenase (quinone): AURMO_00302.
- Ethanol <=> Acetaldehyde. Ethanol + NADP+ <=> Acetaldehyde + NADPH + H+ (R00746, EC 1.1.1.2). Catalysed by alcohol dehydrogenase (NADP+): AURMO_01494.
- Acetaldehyde <=> Acetate. Acetaldehyde + NAD+ + H2O <=> Acetate + NADH + H+ (R00710, EC 1.2.1.3). Catalysed by aldehyde dehydrogenase (NAD+): AURMO_01525, AURMO_01136, AURMO_01298.
- Acetaldehyde <=> Acetate. Acetaldehyde + NADP+ + H2O <=> Acetate + NADPH + H+ (R00711, EC 1.2.1.-). Catalysed by aldehyde dehydrogenase: AURMO_00146.
- (R)-S-Lactoylglutathione <=> Methylglyoxal. (R)-S-Lactoylglutathione <=> Glutathione + Methylglyoxal (R02530, EC 4.4.1.5). Catalysed by lactoylglutathione lyase: AURMO_00042.

[Modules complete in this genome]
- Pyruvate oxidation, pyruvate => acetyl-CoA (M00307)
